Organism: Methyloradius palustris Zm11, genome GCF_019703875.1 (Betaproteobacteria); 7 of 13 orthologous groups of one pathway present.

- PanB, Ketopantoate hydroxymethyltransferase (COG0413; EC 2.1.2.11): ZMTM_RS03325 (WP_221764918.1, 261 aa)
  (6R)-5,10-methylene-5,6,7,8-tetrahydrofolate + 3-methyl-2-oxobutanoate + H2O = 2-dehydropantoate + (6S)-5,6,7,8-tetrahydrofolate
- PanD, Aspartate 1-decarboxylase (COG0853; EC 4.1.1.11): ZMTM_RS03310 (WP_221764915.1, 127 aa)
  L-aspartate + H(+) = beta-alanine + CO2
- GadA, Aspartate 1-decarboxylase (COG0076; EC 4.1.1.11): ZMTM_RS09130 (WP_221763583.1, 488 aa)
  L-aspartate + H(+) = beta-alanine + CO2
- PanC, Pantothenate synthetase (pantoate--beta-alanine ligase, AMP-forming) (COG0414; EC 6.3.2.1): ZMTM_RS03320 (WP_221764917.1, 277 aa)
  (R)-pantoate + beta-alanine + ATP = (R)-pantothenate + AMP + diphosphate + H(+)
- CoaBC, Phosphopantothenoylcysteine synthetase (COG0452; EC 4.1.1.36;EC 6.3.2.5): ZMTM_RS01650 (WP_221764612.1, 395 aa)
  N-[(R)-4-phosphopantothenoyl]-L-cysteine + H(+) = (R)-4'-phosphopantetheine + CO2; (R)-4'-phosphopantothenate + L-cysteine + CTP = N-[(R)-4-phosphopantothenoyl]-L-cysteine + CMP + diphosphate + H(+)
- CoaD, Phosphopantetheine adenylyltransferase (COG0669; EC 2.7.7.3): ZMTM_RS04245 (WP_221765074.1, 166 aa)
  (R)-4'-phosphopantetheine + ATP + H(+) = 3'-dephospho-CoA + diphosphate
- CoaE, Dephospho-CoA kinase (COG0237; EC 2.7.1.24): ZMTM_RS10965 (WP_221763882.1, 202 aa)
  3'-dephospho-CoA + ATP = ADP + CoA + H(+)
Not found in this genome: PanE (COG1893), aPPS (COG1701), CoaA (COG1072), PanK (COG5146), PoK (COG1829), CAB4 (COG1019)

Pathway or system: Pantothenate/CoA biosynthesis.
